Naphthalene degradation - Phyllobacterium sp. 628
KEGG pathway phyl00626
Organism: Phyllobacterium sp. 628 (Prokaryotes > Bacteria > Alphaproteobacteria > Phyllobacterium)
Genes are placed on KEGG's reference pathway by orthology. The organism may not use every step.
Class: Metabolism > Xenobiotics biodegradation and metabolism

[Reactions]
  1-Hydroxymethylnaphthalene => 1-Naphthaldehyde. 1-Hydroxymethylnaphthalene + NAD+ <=> 1-Naphthaldehyde + NADH + H+ (R06917, EC 1.1.1.1). Catalysed by S-(hydroxymethyl)glutathione dehydrogenase / alcohol dehydrogenase: HB779_06640; alcohol dehydrogenase, propanol-preferring: adhP (HB779_21450).
  (2-Naphthyl)methanol => 2-Naphthaldehyde. (2-Naphthyl)methanol + NAD+ <=> 2-Naphthaldehyde + NADH + H+ (R06927, EC 1.1.1.1). Catalysed by S-(hydroxymethyl)glutathione dehydrogenase / alcohol dehydrogenase: HB779_06640; alcohol dehydrogenase, propanol-preferring: adhP.
